Pathway: Non-small cell lung cancer - Nyctereutes procyonoides (raccoon dog)
KEGG pathway npo05223
Organism: Nyctereutes procyonoides (raccoon dog) (Eukaryotes > Animals > Mammals > Carnivora)
The steps and any description are KEGG's general ones. This genome's genes are matched to them by orthology.
Class: Human Diseases > Cancer: specific types

Lung cancer is a leading cause of cancer death among men and women in industrialized countries. Non-small-cell lung cancer (NSCLC) accounts for approximately 85% of lung cancer and represents a heterogeneous group of cancers, consisting mainly of squamous cell (SCC), adeno (AC) and large-cell carcinoma. Molecular mechanisms altered in NSCLC include activation of oncogenes, such as K-RAS, EGFR and EML4-ALK, and inactivation of tumorsuppressor genes, such as p53, p16INK4a, RAR-beta, and RASSF1. Point mutations within the K-RAS gene inactivate GTPase activity and the p21-RAS protein continuously transmits growth signals to the nucleus. Mutations or overexpression of EGFR leads to a proliferative advantage. EML4-ALK fusion leads to constitutive ALK activation, which causes cell proliferation, invasion, and inhibition of apoptosis. Inactivating mutation of p53 can lead to more rapid proliferation and reduced apoptosis. The protein encoded by the p16INK4a inhibits formation of CDK-cyclin-D complexes by competitive binding of CDK4 and CDK6. Loss of p16INK4a expression is a common feature of NSCLC. RAR-beta is a nuclear receptor that bears vitamin-A-dependent transcriptional activity. RASSF1A is able to form heterodimers with Nore-1, an RAS effector.Therefore loss of RASSF1A might shift the balance of RAS activity towards a growth-promoting effect.

[Interactions and regulation (reference wiring, genes placed by orthology)]
  Retinoate/9-cis-Retinoic acid has lost its interaction with the complex of RARB + RXRA/RXRB/RXRG.
  The complex of RASSF1 + RASSF5 has lost its interaction with STK4.
  129495075 [CDKN2A] has lost its interaction with the complex of CDK4/CDK6 + CCND1.
  The complex of CDK4/CDK6 + CCND1 phosphorylates RB1.
  KRAS activates RASSF1, PIK3CD group (PIK3CD, PIK3CA, PIK3CB, PIK3R1, PIK3R3, PIK3R2) and BRAF/RAF1/ARAF.
  RASSF1 binds RASSF5.
  RASSF1 has lost its interaction with CCND1.
  PIK3CD group activates Phosphatidylinositol-3,4,5-trisphosphate.
  Phosphatidylinositol-3,4,5-trisphosphate activates AKT1 group (AKT1, AKT2, AKT3, 129514778 [AKT], 129517633 [AKT]) and PDPK1.
  PDPK1 activates AKT1 group by phosphorylation.
  AKT1 group inhibits BAD, CASP9 and FOXO3 by phosphorylation.
  BRAF/RAF1/ARAF activates MAP2K1/MAP2K2 by phosphorylation.
  MAP2K1/MAP2K2 activates MAPK1/MAPK3/129502349 [ERK] by phosphorylation.
  MAPK1/MAPK3/129502349 [ERK] induces expression of CCND1.
  E2F1/E2F2/E2F3 dissociates from RB1.
  EGF activates EGFR and ERBB2.
  ERBB2 activates GRB2 and PIK3CD/PIK3CA/PIK3CB.
  ERBB2 activates PLCG1/PLCG2 by phosphorylation.
  GRB2 activates SOS2/SOS1.
  SOS2/SOS1 activates HRAS/KRAS/NRAS.
  HRAS/KRAS/NRAS activates BRAF/RAF1/ARAF.
  PLCG1/PLCG2 activates Calcium cation and Diacylglycerol.
  Diacylglycerol activates PRKCA/PRKCB/PRKCG.
  PRKCA/PRKCB/PRKCG activates BRAF/RAF1/ARAF.
  Calcium cation activates PRKCA/PRKCB/PRKCG.
  PIK3CD/PIK3CA/PIK3CB activates Phosphatidylinositol-3,4,5-trisphosphate.
  EGFR activates GRB2 and PIK3CD/PIK3CA/PIK3CB.
  EGFR activates PLCG1/PLCG2 by phosphorylation.
  TGFA activates EGFR and ERBB2.
  HGF activates MET.
  MET activates GRB2 and PIK3CD/PIK3CA/PIK3CB.
  TP53 has lost its interaction with CDKN1A, GADD45G/GADD45A/GADD45B, BAX, BAK1, DDB2 and POLK.
  EML4/ALK activates PIK3CD/PIK3CA/PIK3CB and JAK3.
  EML4/ALK indirectly activates HRAS/KRAS/NRAS.
  JAK3 activates STAT3/STAT5A/129508314 [STAT5B] by phosphorylation.
  KIF5A group (KIF5A, KIF5B, RET, 129495533 [KIF5], 129514572 [KIF5], 129514783 [RET], 129517742 [RET], 129522975 [RET]) is linked to HRAS/KRAS/NRAS (relation type not given).

[Genes]
  PIK3CD (129496789): phosphatidylinositol 4,5-bisphosphate 3-kinase catalytic subunit delta isoform isoform X1 [K00922; EC 2.7.1.153]
  PIK3CA (129498637): phosphatidylinositol 4,5-bisphosphate 3-kinase catalytic subunit alpha isoform [K00922; EC 2.7.1.153]
  PIK3CB (129507069): phosphatidylinositol 4,5-bisphosphate 3-kinase catalytic subunit beta isoform [K00922; EC 2.7.1.153]
  PLCG1 (129493567): 1-phosphatidylinositol 4,5-bisphosphate phosphodiesterase gamma-1 isoform X1 [K01116; EC 3.1.4.11]
  FHIT (129522587): bis(5'-adenosyl)-triphosphatase isoform X1 [K01522; EC 3.6.1.29]
  CDK4 (129511485): cyclin-dependent kinase 4 [K02089; EC 2.7.11.22]
  CDK6 (129498092): cyclin-dependent kinase 6 [K02091; EC 2.7.11.22]
  BAD (129503119): bcl2-associated agonist of cell death [K02158]
  BAX (129501028): apoptosis regulator BAX isoform X1 [K02159]
  PIK3R1 (129513452): phosphatidylinositol 3-kinase regulatory subunit alpha isoform X1 [K02649]
  PIK3R3 (129520803): phosphatidylinositol 3-kinase regulatory subunit gamma isoform X1 [K02649]
  PIK3R2 (129522073): phosphatidylinositol 3-kinase regulatory subunit beta [K02649]
  PRKCA (129494612): protein kinase C alpha type [K02677; EC 2.7.11.13]
  HRAS (129494224): GTPase HRas isoform X1 [K02833]
  SOS2 (129496132): son of sevenless homolog 2 [K03099]
  SOS1 (129510881): son of sevenless homolog 1 isoform X1 [K03099]
  POLK (129521032): DNA polymerase kappa isoform X1 [K03511; EC 2.7.7.7]
  EGF (129521218): pro-epidermal growth factor isoform X1 [K04357]
  EGFR (129494118): epidermal growth factor receptor isoform X1 [K04361; EC 2.7.10.1]
  GRB2 (129511906): growth factor receptor-bound protein 2 [K04364]
  BRAF (129515848): serine/threonine-protein kinase B-raf isoform X1 [K04365; EC 2.7.11.1]
  RAF1 (129522592): RAF proto-oncogene serine/threonine-protein kinase isoform X1 [K04366; EC 2.7.11.1]
  MAP2K1 (129506345): dual specificity mitogen-activated protein kinase kinase 1 [K04368; EC 2.7.12.2]
  MAP2K2 (129522322): dual specificity mitogen-activated protein kinase kinase 2 [K04369; EC 2.7.12.2]
  129502349: mitogen-activated protein kinase 1/3 [K04371; EC 2.7.11.24]
  MAPK1 (129507918): mitogen-activated protein kinase 1 [K04371; EC 2.7.11.24]
  MAPK3 (129519082): mitogen-activated protein kinase 3 [K04371; EC 2.7.11.24]
  CASP9 (129513406): caspase-9 [K04399; EC 3.4.22.62]
  GADD45G (129500388): growth arrest and DNA damage-inducible protein GADD45 gamma isoform X1 [K04402]
  GADD45A (129519073): growth arrest and DNA damage-inducible protein GADD45 alpha [K04402]
  GADD45B (129521889): growth arrest and DNA damage-inducible protein GADD45 beta [K04402]
  STK4 (129495834): serine/threonine kinase 4 [K04411]
  TP53 (129497070): cellular tumor antigen p53 isoform X1 [K04451]
  AKT1 (129495892): RAC-alpha serine/threonine-protein kinase [K04456; EC 2.7.11.1]
  AKT2 (129499851): RAC-beta serine/threonine-protein kinase isoform X1 [K04456; EC 2.7.11.1]
  AKT3 (129508823): RAC-gamma serine/threonine-protein kinase [K04456; EC 2.7.11.1]
  129514778: RAC serine/threonine-protein kinase [K04456; EC 2.7.11.1]
  129517633: RAC serine/threonine-protein kinase [K04456; EC 2.7.11.1]
  CCND1 (129502968): G1/S-specific cyclin-D1 [K04503]
  STAT3 (129506479): signal transducer and activator of transcription 3 isoform X1 [K04692]
  ERBB2 (129505762): receptor tyrosine-protein kinase erbB-2 isoform X1 [K05083; EC 2.7.10.1]
  MET (129502777): LOW QUALITY PROTEIN: hepatocyte growth factor receptor [K05099; EC 2.7.10.1]
  ALK (129511167): ALK tyrosine kinase receptor [K05119; EC 2.7.10.1]
  129514783: proto-oncogene tyrosine-protein kinase Ret [K05126; EC 2.7.10.1]
  RET (129514833): proto-oncogene tyrosine-protein kinase receptor Ret [K05126; EC 2.7.10.1]
  129517742: proto-oncogene tyrosine-protein kinase Ret [K05126; EC 2.7.10.1]
  129522975: proto-oncogene tyrosine-protein kinase Ret [K05126; EC 2.7.10.1]
  HGF (129494407): hepatocyte growth factor isoform X1 [K05460]
  PLCG2 (129497753): 1-phosphatidylinositol 4,5-bisphosphate phosphodiesterase gamma-2 [K05859; EC 3.1.4.11]
  PDPK1 (129519211): 3-phosphoinositide-dependent protein kinase 1 isoform X1 [K06276; EC 2.7.11.1]
  RB1 (129516428): retinoblastoma-associated protein isoform X1 [K06618]
  E2F3 (129507839): transcription factor E2F3 isoform X1 [K06620]
  129495075: cyclin-dependent kinase inhibitor 2A-like isoform X1 [K06621]
  CDKN1A (129512989): cyclin-dependent kinase inhibitor 1 [K06625]
  KRAS (129505561): GTPase KRas isoform X1 [K07827]
  NRAS (129501466): GTPase NRas [K07828]
  RASSF5 (129515088): Ras association domain-containing protein 5 [K08015]
  RXRA (129510105): retinoic acid receptor RXR-alpha isoform X1 [K08524]
  RXRB (129512540): retinoic acid receptor RXR-beta isoform X1 [K08525]
  RXRG (129515284): retinoic acid receptor RXR-gamma isoform X1 [K08526]
  RARB (129506911): retinoic acid receptor beta isoform X1 [K08528]
  TGFA (129511504): protransforming growth factor alpha [K08774]
  ARAF (129518309): serine/threonine-protein kinase A-Raf [K08845; EC 2.7.11.1]
  E2F2 (129514246): transcription factor E2F2 [K09389]
  FOXO3 (129513018): forkhead box protein O3 isoform X1 [K09408]
  RASSF1 (129522281): Ras association domain-containing protein 1 [K09850]
  DDB2 (129499055): DNA damage-binding protein 2 isoform X1 [K10140]
  129495533: kinesin heavy chain isoform X1 [K10396; EC 5.6.1.3]
  KIF5A (129511795): LOW QUALITY PROTEIN: kinesin heavy chain [K10396; EC 5.6.1.3]
  129514572: kinesin heavy chain isoform X1 [K10396; EC 5.6.1.3]
  KIF5B (129515585): kinesin-1 heavy chain [K10396; EC 5.6.1.3]
  JAK3 (129521365): tyrosine-protein kinase JAK3 isoform X1 [K11218; EC 2.7.10.2]
  STAT5A (129513286): signal transducer and activator of transcription 5A [K11223]
  129508314: signal transducer and activator of transcription 5B isoform X1 [K11224]
  BAK1 (129513046): bcl-2 homologous antagonist/killer isoform X1 [K14021]
  EML4 (129510923): echinoderm microtubule-associated protein-like 4 isoform X1 [K15420]
  E2F1 (129496621): transcription factor E2F1 [K17454]
  PRKCB (129519978): protein kinase C beta type isoform X1 [K19662; EC 2.7.11.13]
  PRKCG (129500385): protein kinase C gamma type [K19663; EC 2.7.11.13]
